MapMan bin: Multi-process regulation > phosphatidylinositol and inositol phosphate system > biosynthesis > inositol phosphate kinase activities
Species: Chlamydomonas reinhardtii
Database: MapMan bin assignment (PLAZA 5.0)
Identifier: 27.5.1.5
Parent bin: Multi-process regulation > phosphatidylinositol and inositol phosphate system > biosynthesis
Child terms with annotated genes: Multi-process regulation > phosphatidylinositol and inositol phosphate system > biosynthesis > inositol phosphate kinase activities > inositol pentakisphosphate kinase (IPK1) (1); Multi-process regulation > phosphatidylinositol and inositol phosphate system > biosynthesis > inositol phosphate kinase activities > inositol polyphosphate multikinase (IPK2) (1); Multi-process regulation > phosphatidylinositol and inositol phosphate system > biosynthesis > inositol phosphate kinase activities > inositol polyphosphate kinase (ITPK) (2); Multi-process regulation > phosphatidylinositol and inositol phosphate system > biosynthesis > inositol phosphate kinase activities > inositol trisphosphate kinase (ITPK4) (1); Multi-process regulation > phosphatidylinositol and inositol phosphate system > biosynthesis > inositol phosphate kinase activities > bifunctional inositol pyrophosphate kinase and phosphatase (VIP) (2)

Multi-process regulation > phosphatidylinositol and inositol phosphate system > biosynthesis > inositol phosphate kinase activities > inositol pentakisphosphate kinase (IPK1) (1):
CHLRE_04g229000v5

Multi-process regulation > phosphatidylinositol and inositol phosphate system > biosynthesis > inositol phosphate kinase activities > inositol polyphosphate multikinase (IPK2) (1):
CHLRE_12g555450v5

Multi-process regulation > phosphatidylinositol and inositol phosphate system > biosynthesis > inositol phosphate kinase activities > inositol polyphosphate kinase (ITPK) (2):
CHLRE_01g018400v5, CHLRE_03g182100v5

Multi-process regulation > phosphatidylinositol and inositol phosphate system > biosynthesis > inositol phosphate kinase activities > inositol trisphosphate kinase (ITPK4) (1):
CHLRE_03g182100v5

Multi-process regulation > phosphatidylinositol and inositol phosphate system > biosynthesis > inositol phosphate kinase activities > bifunctional inositol pyrophosphate kinase and phosphatase (VIP) (2):
- CHLRE_01g052650v5 (uncharacterized protein)
- CHLRE_03g185500v5 (uncharacterized protein)
